# Selenocompound metabolism - Shimwellia blattae
KEGG pathway ebt00450
Organism: Shimwellia blattae (Prokaryotes > Bacteria > Enterobacteria > Shimwellia)
The steps and any description are KEGG's general ones. This genome's genes are matched to them by orthology.
Class: Metabolism > Metabolism of other amino acids

Reactions:
L-Selenocysteine => L-Alanine + Hydrogen selenide. L-Selenocysteine + Reduced acceptor <=> Hydrogen selenide + L-Alanine + Acceptor (R03599, EC 4.4.1.16). Catalysed by cysteine desulfurase / selenocysteine lyase: sufS (EBL_c16780).
Hydrogen selenide => Selenophosphoric acid. ATP + Hydrogen selenide + H2O <=> AMP + Selenophosphoric acid + Orthophosphate (R03595, EC 2.7.9.3). Catalysed by selenide, water dikinase: selD (EBL_c23470).
L-Seryl-tRNA(Sec) + Selenophosphoric acid => L-Selenocysteinyl-tRNA(Sec). L-Seryl-tRNA(Sec) + Selenophosphoric acid <=> L-Selenocysteinyl-tRNA(Sec) + Orthophosphate (R08219, EC 2.9.1.1). Catalysed by L-seryl-tRNA(Ser) seleniumtransferase: EBL_c35160, selA (EBL_c00920).
Selenate => Adenylyl selenate. ATP + Selenate <=> Diphosphate + Adenylyl selenate (R04929, EC 2.7.7.4). Catalysed by sulfate adenylyltransferase subunit 1: cysN (EBL_c08630); sulfate adenylyltransferase subunit 2: cysD (EBL_c08620).
L-Selenocysteine => L-Selenocystathionine. O-Phosphorylhomoserine + L-Selenocysteine <=> L-Selenocystathionine + Orthophosphate (R04944, EC 2.5.1.48). Catalysed by cystathionine gamma-synthase: metB (EBL_c38540).
L-Selenocystathionine => Selenohomocysteine. L-Selenocystathionine + H2O <=> Selenohomocysteine + Ammonia + Pyruvate (R04941, EC 4.4.1.13). Catalysed by cysteine-S-conjugate beta-lyase: EBL_c06130, metC (EBL_c30720); cysteine-S-conjugate beta-lyase: malY (EBL_c22610), EBL_c07720, EBL_c23320.
Selenohomocysteine => L-Selenomethionine. Selenohomocysteine + 5-Methyltetrahydropteroyltri-L-glutamate <=> L-Selenomethionine + Tetrahydropteroyltri-L-glutamate (R09365, EC 2.1.1.13, 2.1.1.14). Catalysed by 5-methyltetrahydrofolate--homocysteine methyltransferase: metH (EBL_c36910); 5-methyltetrahydropteroyltriglutamate--homocysteine methyltransferase: metE (EBL_c37610).
L-Selenomethionine => Selenomethionyl-tRNA(Met). ATP + L-Selenomethionine + tRNA(Met) <=> AMP + Diphosphate + Selenomethionyl-tRNA(Met) (R04773, EC 6.1.1.10). Catalysed by methionyl-tRNA synthetase: metG (EBL_c14040).
L-Selenocysteine => L-Selenocystathionine. O-Succinyl-L-homoserine + L-Selenocysteine <=> L-Selenocystathionine + Succinate (R04946, EC 2.5.1.48). Catalysed by cystathionine gamma-synthase: metB.
Selenite => Hydrogen selenide. Hydrogen selenide + 3 NADP+ + 3 H2O <=> Selenite + 3 NADPH + 5 H+ (R03596, EC 1.8.1.9). Catalysed by thioredoxin reductase (NADPH): trxB (EBL_c25270).
Methylselenic acid => Methaneselenol. 2 NADPH + 2 H+ + Methylselenic acid <=> 2 NADP+ + 2 H2O + Methaneselenol (R09372, EC 1.8.1.9). Catalysed by thioredoxin reductase (NADPH): trxB.
